Thiamine metabolism in unclassified Veillonellaceae (metagenomic species pangenome msp_1064)
Subsystem of Gut microbiome atlas model msp_1064, a genome-scale metabolic model of unclassified Veillonellaceae (metagenomic species pangenome msp_1064). It holds 7 reactions.
The model file names no subsystems; reactions are grouped by the subsystem or pathway that their identifiers have in BiGG, VMH, KEGG or MetaCyc, so a group may be only a fragment of its pathway.

reaction | equation | compartment | EC | gene rule | PMID
ATP:4-amino-5-hydroxymethyl-2-methylpyrimidine 5-phosphotransferase | ATP + Toxopyrimidine → ADP + 4-Amino-5-phosphomethyl-2-methylpyrimidine | cytosol | 2.7.1.49 | - | -
ATP:4-amino-2-methyl-5-phosphomethylpyrimidine phosphotransferase | ATP + 4-Amino-5-phosphomethyl-2-methylpyrimidine ⇌ ADP + 4-Amino-2-methyl-5-diphosphomethylpyrimidine | cytosol | 2.7.4.7 | - | -
2-Methyl-4-amino-5-hydroxymethylpyrimidine-diphosphate:4-methyl-5- | H+ + 4-Methyl-5--2-phosphoethyl-thiazole + 4-Amino-2-methyl-5-diphosphomethylpyrimidine ⇌ PPi + Thiamine phosphate | cytosol | 2.5.1.3 | - | -
ATP:thiamin-phosphate phosphotransferase | ATP + Thiamine phosphate ⇌ ADP + TPP | cytosol | 2.7.4.16 | - | -
Thiamin diphosphate phosphohydrolase | H2O + TPP → Phosphate + H+ + Thiamine phosphate | cytosol | 3.6.1.15 | - | -
thiamin phosphatase, extracellular | H2O + Thiamine phosphate → Phosphate + H+ + Thiamin | cytosol | 3.1.3.-, 3.1.3.2 | - | -
ATP:4-methyl-5-(2-hydroxyethyl)-thiazole 2-phosphotransferase | ATP + 4-Methyl-5--2-hydroxyethyl-thiazole → ADP + 4-Methyl-5--2-phosphoethyl-thiazole | cytosol | 2.7.1.50 | - | -